L-proline biosynthesis in Umbelopsis isabellina

Class: Amino-acid biosynthesis. Proteins placed by automatic annotation (unreviewed entries).

Sub-pathway: L-glutamate 5-semialdehyde from L-glutamate
Step 2 of 2: glutamate-5-semialdehyde dehydrogenase (EC 1.2.1.41). Genes: INT43_007205 (A0A8H7PYS5)
  L-glutamate 5-semialdehyde + phosphate + NADP(+) = L-glutamyl 5-phosphate + NADPH + H(+) [RHEA:19541]

Sub-pathway: L-glutamate 5-semialdehyde from L-ornithine
Step 1 of 1: ornithine aminotransferase (EC 2.6.1.13). Genes: INT43_002910 (A0A8H7PCH5)
  a 2-oxocarboxylate + L-ornithine = L-glutamate 5-semialdehyde + an L-alpha-amino acid [RHEA:13877]

Sub-pathway: L-proline from L-glutamate 5-semialdehyde
Step 1 of 1: pyrroline-5-carboxylate reductase (EC 1.5.1.2). Genes: INT43_007946 (A0A8H7PPQ1), INT43_007007 (A0A8H7PY65)
  L-proline + NADP(+) = (S)-1-pyrroline-5-carboxylate + NADPH + 2 H(+) [RHEA:14109]
